Pathway: Cyanoamino acid metabolism - Flavobacterium enshiense
KEGG pathway feh00460
Organism: Flavobacterium enshiense (Prokaryotes > Bacteria > Bacteroidota > Flavobacterium)
Genes are placed on KEGG's reference pathway by orthology. The organism may not use every step.
Class: Metabolism > Metabolism of other amino acids

[Reactions]
  alpha-Aminopropiononitrile => Alanine. alpha-Aminopropiononitrile + 2 H2O <=> Alanine + Ammonia (R03542, EC 3.5.5.1). Catalysed by nitrilase: LZF87_10420.
  gamma-Amino-gamma-cyanobutanoate => Glutamate. gamma-Amino-gamma-cyanobutanoate + 2 H2O <=> Glutamate + Ammonia (R01887, EC 3.5.5.1). Catalysed by nitrilase: LZF87_10420.
  L-Asparagine => L-Aspartate. L-Asparagine + H2O <=> L-Aspartate + Ammonia (R00485, EC 3.5.1.1). Catalysed by L-asparaginase: LZF87_04525, LZF87_09570.
  Glycine <=> L-Serine. 5,10-Methylenetetrahydrofolate + Glycine + H2O <=> Tetrahydrofolate + L-Serine (R00945, EC 2.1.2.1). Catalysed by glycine hydroxymethyltransferase: LZF87_12080.
